# Sulfur metabolism - Erwinia pyrifoliae DSM 12163
KEGG pathway epr00920
Organism: Erwinia pyrifoliae DSM 12163 (Prokaryotes > Bacteria > Enterobacteria > Erwinia)
Genes are placed on KEGG's reference pathway by orthology. The organism may not use every step.
Class: Metabolism > Energy metabolism

Sulfur is an essential element for life and the metabolism of organic sulfur compounds plays an important role in the global sulfur cycle. Sulfur occurs in various oxidation states ranging from +6 in sulfate to -2 in sulfide (H2S). Sulfate reduction can occur in both an energy consuming assimilatory pathway and an energy producing dissimilatory pathway. The assimilatory pathway, which is found in a wide range of organisms, produces reduced sulfur compounds for the biosynthesis of S-containing amino acids and does not lead to direct excretion of sulfide. In the dissimilatory pathway, which is restricted to obligatory anaerobic bacterial and archaeal lineages, sulfate (or sulfur) is the terminal electron acceptor of the respiratory chain producing large quantities of inorganic sulfide. Both pathways start from the activation of sulfate by reaction with ATP to form adenylyl sulfate (APS). In the assimilatory pathway APS is converted to 3'-phosphoadenylyl sulfate (PAPS) and then reduced to sulfite, and sulfite is further reduced to sulfide by the assimilatory sulfite reductase. In the dissimilatory pathway APS is directly reduced to sulfite, and sulfite is further reduced to sulfide by the dissimilatory sulfite reductase. The capacity for oxidation of sulfur is quite widespread among bacteria and archaea, comprising phototrophs and chemolithoautotrophs. The SOX (sulfur-oxidation) system is a well-known sulfur oxidation pathway and is found in both photosynthetic and non-photosynthetic sulfur-oxidizing bacteria. Green sulfur bacteria and purple sulfur bacteria carry out anoxygenic photosynthesis with reduced sulfur compounds such as sulfide and elemental sulfur, as well as thiosulfate (in some species with the SOX system), as the electron donor for photoautotrophic growth. In some chemolithoautotrophic sulfur oxidizers (such as Thiobacillus denitrificans), it has been suggested that dissimilatory sulfur reduction enzymes operate in the reverse direction, forming a sulfur oxidation pathway from sulfite to APS and then to sulfate.

Assimilatory sulfate reduction, sulfate => H2S (module M00176, complete in this genome)
1. Sulfate <=> Adenylyl sulfate. ATP + Sulfate <=> Diphosphate + Adenylyl sulfate (R00529, EC 2.7.7.4). Catalysed by sulfate adenylyltransferase subunit 1: cysN (EPYR_03060); sulfate adenylyltransferase subunit 2: cysD (EPYR_03061).
2. Adenylyl sulfate => 3'-Phosphoadenylyl sulfate. ATP + Adenylyl sulfate <=> ADP + 3'-Phosphoadenylyl sulfate (R00509, EC 2.7.1.25). Catalysed by adenylylsulfate kinase: cysC (EPYR_03059).
3. 3'-Phosphoadenylyl sulfate => Sulfite. Thioredoxin + 3'-Phosphoadenylyl sulfate <=> Thioredoxin disulfide + Sulfite + Adenosine 3',5'-bisphosphate (R02021, EC 1.8.4.8). Catalysed by phosphoadenosine phosphosulfate reductase: cysH (EPYR_03064).
4. Sulfite <=> Hydrogen sulfide. Hydrogen sulfide + 3 NADP+ + 3 H2O <=> Sulfite + 3 NADPH + 3 H+ (R00858, EC 1.8.1.2). Catalysed by sulfite reductase (NADPH) flavoprotein alpha-component: cysI (EPYR_00334), cysJ (EPYR_03066), cysI (EPYR_03065).

Cysteine biosynthesis, serine => cysteine (module M00021, complete in this genome)
1. L-Serine => O-Acetyl-L-serine. L-Serine + Acetyl-CoA <=> O-Acetyl-L-serine + CoA (R00586, EC 2.3.1.30). Catalysed by serine O-acetyltransferase: cysE (EPYR_00106).
2. O-Acetyl-L-serine + Hydrogen sulfide => L-Cysteine. O-Acetyl-L-serine + Hydrogen sulfide <=> L-Cysteine + Acetate (R00897, EC 2.5.1.47). Catalysed by cysteine synthase: cysK (EPYR_01221).

Further reactions
* 3'-Phosphoadenylyl sulfate => Adenylyl sulfate. 3'-Phosphoadenylyl sulfate + H2O <=> Adenylyl sulfate + Orthophosphate (R00508, EC 3.1.3.7). Catalysed by 3'(2'), 5'-bisphosphate nucleotidase: cysQ (EPYR_00542).
* O-Succinyl-L-homoserine + Hydrogen sulfide => Succinate + L-Homocysteine. O-Succinyl-L-homoserine + Hydrogen sulfide <=> L-Homocysteine + Succinate (R01288, EC 2.5.1.48). Catalysed by cystathionine gamma-synthase: metB (EPYR_00159).
* Thiosulfate => Sulfite. Thiosulfate + Cyanide ion <=> Sulfite + Thiocyanate (R01931, EC 2.8.1.1). Catalysed by thiosulfate/3-mercaptopyruvate sulfurtransferase: sseA (EPYR_01103); thiosulfate sulfurtransferase: glpE (EPYR_03704).
* L-Homoserine => O-Succinyl-L-homoserine. Succinyl-CoA + L-Homoserine <=> CoA + O-Succinyl-L-homoserine (R01777, EC 2.3.1.46). Catalysed by homoserine O-succinyltransferase/O-acetyltransferase: metA (EPYR_03595).
* Taurine => Sulfite. Taurine + 2-Oxoglutarate + Oxygen <=> Sulfite + Aminoacetaldehyde + Succinate + CO2 (R05320, EC 1.14.11.17). Catalysed by taurine dioxygenase: tauD (EPYR_03648).
* Alkanesulfonate => Sulfite. Alkanesulfonate + Reduced FMN + Oxygen <=> Aldehyde + FMN + Sulfite + H2O (R07210, EC 1.14.14.5). Catalysed by FMN reductase: ssuE (EPYR_02425); alkanesulfonate monooxygenase: ssuD (EPYR_02427).
* Methanesulfonic acid => Sulfite. Methanesulfonic acid + Reduced FMN + Oxygen <=> FMN + Sulfite + H2O + Formaldehyde (R10206, EC 1.14.14.34, 1.14.14.5). Catalysed by FMN reductase: ssuE; alkanesulfonate monooxygenase: ssuD.

Other genes on the map
* cysP (EPYR_01210): Sulfate ABC transport system,thiosulfate-binding protein precursor [K02048]
* sbp (EPYR_00113): Sulfate-binding protein precursor [K02048, K23163]
* cysU (EPYR_01211): Sulfate ABC transport system, permease protein cysT [K02046]
* cysW (EPYR_01212): Sulfate ABC transport system, permease protein cysW [K02047]
* cysA (EPYR_01213): Sulfate ABC transport system, ATP-binding component [K02045; EC 7.3.2.3]
* tauA (EPYR_03651): Taurine-binding periplasmic protein precursor [K15551]
* tauC (EPYR_03649): Taurine transport permease protein tauC [K15552]
* tauB (EPYR_03650): Taurine ABC transporter, ATP-binding protein TauB [K10831; EC 7.6.2.7]
* ssuA (EPYR_02426): Aliphatic sulfonate ABC transporter,substrate-binding protein precursor [K15553]
* ssuC (EPYR_02428): Aliphatic sulfonate ABC transporter, permease protein [K15554]
* ssuB (EPYR_02429): Aliphatic sulfonate ABC transporter,ATP-binding protein [K15555; EC 7.6.2.14]

Compounds on the reference map, across all species
Acetate; Succinate; 3'-Phosphoadenylyl sulfate; Adenosine 3',5'-bisphosphate; Sulfate; L-Serine; Acetaldehyde; Sulfur; Sulfite; L-Cysteine; L-Homocysteine; Adenylyl sulfate; Taurine; L-Homoserine; Hydrogen sulfide; Thiosulfate; Methanethiol; Dimethyl sulfide; O-Acetyl-L-serine; O-Succinyl-L-homoserine; Trithionate; Tetrathionate; 2-(Methylthio)ethanesulfonate; S,S-Dimethyl-beta-propiothetin; 3-(Methylthio)propanoate; Dimethyl sulfone; Dimethyl sulfoxide; Methanesulfonic acid; Alkanesulfonate; Polysulfide; 3-(Methylthio)propanoyl-CoA; 3-(Methylthio)acryloyl-CoA

Modules complete in this genome
* Cysteine biosynthesis, serine => cysteine (M00021)
* Assimilatory sulfate reduction, sulfate => H2S (M00176)
